# Glycolysis / Gluconeogenesis - Enterococcus gallinarum
KEGG pathway ega00010
Organism: Enterococcus gallinarum (Prokaryotes > Bacteria > Bacilli > Enterococcus)
Projected from a reference pathway through KEGG orthologs, so not all of it need apply to this organism.
Class: Metabolism > Carbohydrate metabolism

Glycolysis is the process of converting glucose into pyruvate and generating small amounts of ATP (energy) and NADH (reducing power). It is a central pathway that produces important precursor metabolites: six-carbon compounds of glucose-6P and fructose-6P and three-carbon compounds of glycerone-P, glyceraldehyde-3P, glycerate-3P, phosphoenolpyruvate, and pyruvate. Acetyl-CoA, another important precursor metabolite, is produced by oxidative decarboxylation of pyruvate. When the enzyme genes of this pathway are examined in completely sequenced genomes, the reaction steps of three-carbon compounds from glycerone-P to pyruvate form a conserved core module, which is found in almost all organisms and which sometimes contains operon structures in bacterial genomes. Gluconeogenesis is a synthesis pathway of glucose from noncarbohydrate precursors. It is essentially a reversal of glycolysis with minor variations of alternative paths.

Glycolysis (Embden-Meyerhof pathway), glucose => pyruvate (module M00001, complete in this genome)
1. alpha-D-Glucose => alpha-D-Glucose 6-phosphate. ATP + alpha-D-Glucose <=> ADP + alpha-D-Glucose 6-phosphate (R01786, EC 2.7.1.2). Catalysed by glucokinase: AL523_10390.
2. alpha-D-Glucose 6-phosphate <=> D-Fructose 6-phosphate (R13199, EC 5.3.1.9). Catalysed by glucose-6-phosphate isomerase: AL523_09835.
3. D-Fructose 6-phosphate => D-Fructose 1,6-bisphosphate. ATP + D-Fructose 6-phosphate <=> ADP + D-Fructose 1,6-bisphosphate (R00756, EC 2.7.1.11). Catalysed by 6-phosphofructokinase 1: pfkA (AL523_09915).
4. D-Fructose 1,6-bisphosphate <=> Glycerone phosphate + D-Glyceraldehyde 3-phosphate (R01068, EC 4.1.2.13). Catalysed by fructose-bisphosphate aldolase, class II: fba (AL523_01610), AL523_02785, AL523_04535, AL523_04540, AL523_09195, AL523_16930.
5. Glycerone phosphate <=> D-Glyceraldehyde 3-phosphate. D-Glyceraldehyde 3-phosphate <=> Glycerone phosphate (R01015, EC 5.3.1.1). Catalysed by triosephosphate isomerase (TIM): AL523_00465, AL523_02790.
6. D-Glyceraldehyde 3-phosphate <=> 3-Phospho-D-glyceroyl phosphate. D-Glyceraldehyde 3-phosphate + Orthophosphate + NAD+ <=> 3-Phospho-D-glyceroyl phosphate + NADH + H+ (R01061, EC 1.2.1.12). Catalysed by glyceraldehyde 3-phosphate dehydrogenase (phosphorylating): gap (AL523_00475), gap (AL523_13230).
7. 3-Phospho-D-glyceroyl phosphate <=> 3-Phospho-D-glycerate. ATP + 3-Phospho-D-glycerate <=> ADP + 3-Phospho-D-glyceroyl phosphate (R01512, EC 2.7.2.3). Catalysed by phosphoglycerate kinase: pgk (AL523_00470).
8. 3-Phospho-D-glycerate <=> 2-Phospho-D-glycerate. 2-Phospho-D-glycerate <=> 3-Phospho-D-glycerate (R01518, EC 5.4.2.11). Catalysed by 2,3-bisphosphoglycerate-dependent phosphoglycerate mutase: AL523_06340, gpmA (AL523_12260).
9. 2-Phospho-D-glycerate <=> Phosphoenolpyruvate. 2-Phospho-D-glycerate <=> Phosphoenolpyruvate + H2O (R00658, EC 4.2.1.11). Catalysed by enolase 1/2/3: AL523_00460.
10. Phosphoenolpyruvate => Pyruvate. ATP + Pyruvate <=> ADP + Phosphoenolpyruvate (R00200, EC 2.7.1.40). Catalysed by pyruvate kinase: pyk (AL523_09920).

Gluconeogenesis, oxaloacetate => fructose-6P (module M00003, complete in this genome)
1. Oxaloacetate => Phosphoenolpyruvate. ATP + Oxaloacetate <=> ADP + Phosphoenolpyruvate + CO2 (R00341, EC 4.1.1.49). Catalysed by phosphoenolpyruvate carboxykinase (ATP): AL523_12080.
2. Phosphoenolpyruvate <=> 2-Phospho-D-glycerate. Reaction R00658 (AL523_00460), as in step 9 of module M00001.
3. 2-Phospho-D-glycerate <=> 3-Phospho-D-glycerate. Reaction R01518 (AL523_06340, gpmA), as in step 8 of module M00001.
4. 3-Phospho-D-glycerate <=> 3-Phospho-D-glyceroyl phosphate. Reaction R01512 (pgk), as in step 7 of module M00001.
5. 3-Phospho-D-glyceroyl phosphate <=> D-Glyceraldehyde 3-phosphate. Reaction R01061 (gap), as in step 6 of module M00001.
6. D-Glyceraldehyde 3-phosphate <=> Glycerone phosphate. Reaction R01015 (AL523_00465, AL523_02790), as in step 5 of module M00001.
7. Glycerone phosphate + D-Glyceraldehyde 3-phosphate <=> D-Fructose 1,6-bisphosphate. Reaction R01068 (fba, AL523_02785, AL523_04535, AL523_04540, AL523_09195, AL523_16930), as in step 4 of module M00001.
8. D-Fructose 1,6-bisphosphate => D-Fructose 6-phosphate. D-Fructose 1,6-bisphosphate + H2O <=> D-Fructose 6-phosphate + Orthophosphate (R00762, EC 3.1.3.11). Catalysed by fructose-1,6-bisphosphatase III: AL523_05505.

Pyruvate oxidation, pyruvate => acetyl-CoA (module M00307, complete in this genome)
1. Pyruvate + Thiamin diphosphate => 2-(alpha-Hydroxyethyl)thiamine diphosphate. Pyruvate + Thiamin diphosphate <=> 2-(alpha-Hydroxyethyl)thiamine diphosphate + CO2 (R00014, EC 1.2.4.1). Catalysed by pyruvate dehydrogenase E1 component subunit alpha: pdhA (AL523_11965); pyruvate dehydrogenase E1 component subunit beta: AL523_11970.
2. 2-(alpha-Hydroxyethyl)thiamine diphosphate + Enzyme N6-(lipoyl)lysine <=> [Dihydrolipoyllysine-residue acetyltransferase] S-acetyldihydrolipoyllysine + Thiamin diphosphate (R03270, EC 1.2.4.1). Catalysed by pyruvate dehydrogenase E1 component subunit alpha: pdhA; pyruvate dehydrogenase E1 component subunit beta: AL523_11970.
3. [Dihydrolipoyllysine-residue acetyltransferase] S-acetyldihydrolipoyllysine <=> Acetyl-CoA + Enzyme N6-(dihydrolipoyl)lysine. Acetyl-CoA + Enzyme N6-(dihydrolipoyl)lysine <=> CoA + [Dihydrolipoyllysine-residue acetyltransferase] S-acetyldihydrolipoyllysine (R02569, EC 2.3.1.12). Catalysed by pyruvate dehydrogenase E2 component (dihydrolipoyllysine-residue acetyltransferase): AL523_11975.
* Alternative to steps 1-3: Pyruvate => Acetyl-CoA. Pyruvate + CoA + NAD+ <=> Acetyl-CoA + CO2 + NADH + H+ (R00209, EC 1.2.1.104). Catalysed by pyruvate dehydrogenase E1 component subunit alpha: pdhA; pyruvate dehydrogenase E1 component subunit beta: AL523_11970; dihydrolipoyl dehydrogenase: lpdA (AL523_11980); pyruvate dehydrogenase E2 component (dihydrolipoyllysine-residue acetyltransferase): AL523_11975. Alternatively: 2 Reduced ferredoxin + Acetyl-CoA + CO2 + 2 H+ <=> 2 Oxidized ferredoxin + Pyruvate + CoA (R01196, EC 1.2.7.1). Catalysed by pyruvate-ferredoxin/flavodoxin oxidoreductase: nifJ (AL523_14370). Alternatively: Pyruvate + CoA + Oxidized flavodoxin <=> Acetyl-CoA + CO2 + Reduced flavodoxin (R10866, EC 1.2.8.1). Catalysed by pyruvate-ferredoxin/flavodoxin oxidoreductase: nifJ.
4. Enzyme N6-(dihydrolipoyl)lysine <=> Enzyme N6-(lipoyl)lysine. Enzyme N6-(dihydrolipoyl)lysine + NAD+ <=> Enzyme N6-(lipoyl)lysine + NADH + H+ (R07618, EC 1.8.1.4). Catalysed by dihydrolipoyl dehydrogenase: lpdA.

Further reactions
* alpha-D-Glucose <=> beta-D-Glucose (R01602, EC 5.1.3.3). Catalysed by aldose 1-epimerase: AL523_09525.
* beta-D-Glucose => beta-D-Glucose 6-phosphate. ATP + beta-D-Glucose <=> ADP + beta-D-Glucose 6-phosphate (R01600, EC 2.7.1.2). Catalysed by glucokinase: AL523_10390.
* alpha-D-Glucose 6-phosphate <=> beta-D-Glucose 6-phosphate (R02739, EC 5.3.1.9). Catalysed by glucose-6-phosphate isomerase: AL523_09835.
* alpha-D-Glucose 6-phosphate <=> beta-D-Fructose 6-phosphate (R02740, EC 5.3.1.9). Catalysed by glucose-6-phosphate isomerase: AL523_09835.
* Pyruvate <=> Phosphoenolpyruvate. ATP + Pyruvate + Orthophosphate <=> AMP + Phosphoenolpyruvate + Diphosphate (R00206, EC 2.7.9.1). Catalysed by pyruvate, orthophosphate dikinase: AL523_05520.
* (S)-Lactate <=> Pyruvate. (S)-Lactate + NAD+ <=> Pyruvate + NADH + H+ (R00703, EC 1.1.1.27). Catalysed by L-lactate dehydrogenase: AL523_03565, AL523_08920.
* Ethanol <=> Acetaldehyde. Ethanol + NAD+ <=> Acetaldehyde + NADH + H+ (R00754, EC 1.1.1.1). Catalysed by S-(hydroxymethyl)glutathione dehydrogenase / alcohol dehydrogenase: AL523_16790; acetaldehyde dehydrogenase / alcohol dehydrogenase: AL523_07520; alcohol dehydrogenase, propanol-preferring: AL523_09665.
* D-Glucose 1-phosphate <=> alpha-D-Glucose 6-phosphate (R00959, EC 5.4.2.2). Catalysed by phosphoglucomutase: AL523_14950.
* D-Glucose => alpha-D-Glucose 6-phosphate. Protein N(pi)-phospho-L-histidine + D-Glucose <=> Protein histidine + alpha-D-Glucose 6-phosphate (R02738, EC 2.7.1.199). Catalysed by sugar PTS system EIIA component: AL523_06070, AL523_07645; maltose/glucose PTS system EIICB component: AL523_11615, AL523_12715.
* Salicin => Salicin 6-phosphate. Protein N(pi)-phospho-L-histidine + Salicin <=> Protein histidine + Salicin 6-phosphate (R04394, EC 2.7.1.-). Catalysed by sugar PTS system EIIA component: AL523_06070, AL523_07645.
* Salicin 6-phosphate => beta-D-Glucose 6-phosphate. Salicin 6-phosphate + H2O <=> Salicyl alcohol + beta-D-Glucose 6-phosphate (R05134, EC 3.2.1.86). Catalysed by 6-phospho-beta-glucosidase: AL523_07780, AL523_14975; 6-phospho-beta-glucosidase: AL523_00890, AL523_01390, AL523_02375, AL523_02395, AL523_03835, AL523_04000, AL523_05375, AL523_05405, AL523_05795, AL523_05815, AL523_05890, AL523_09025, AL523_09065, AL523_09135, AL523_09140, AL523_09740, AL523_14970, AL523_15490, AL523_15585, AL523_15700, AL523_15735, AL523_15915, AL523_16285, AL523_16630, AL523_17220.
* Arbutin => Arbutin 6-phosphate. Protein N(pi)-phospho-L-histidine + Arbutin <=> Protein histidine + Arbutin 6-phosphate (R05132, EC 2.7.1.-). Catalysed by sugar PTS system EIIA component: AL523_06070, AL523_07645.
* Arbutin 6-phosphate => beta-D-Glucose 6-phosphate. Arbutin 6-phosphate + H2O <=> Hydroquinone + beta-D-Glucose 6-phosphate (R05133, EC 3.2.1.86). Catalysed by 6-phospho-beta-glucosidase: AL523_07780, AL523_14975; 6-phospho-beta-glucosidase: AL523_00890, AL523_01390, AL523_02375, AL523_02395, AL523_03835, AL523_04000, AL523_05375, AL523_05405, AL523_05795, AL523_05815, AL523_05890, AL523_09025, AL523_09065, AL523_09135, AL523_09140, AL523_09740, AL523_14970, AL523_15490, AL523_15585, AL523_15700, AL523_15735, AL523_15915, AL523_16285, AL523_16630, AL523_17220.

Compounds on the reference map, across all species
Pyruvate; Acetyl-CoA; D-Glucose; Acetate; Oxaloacetate; Thiamin diphosphate; Phosphoenolpyruvate; Acetaldehyde; D-Fructose 6-phosphate; D-Glucose 1-phosphate; Glycerone phosphate; D-Glyceraldehyde 3-phosphate; (S)-Lactate; 3-Phospho-D-glycerate; beta-D-Glucose; 3-Phospho-D-glyceroyl phosphate; alpha-D-Glucose; D-Fructose 1,6-bisphosphate; Ethanol; 2-Phospho-D-glycerate; alpha-D-Glucose 6-phosphate; 2,3-Bisphospho-D-glycerate; beta-D-Glucose 6-phosphate; Salicin; 2-(alpha-Hydroxyethyl)thiamine diphosphate; Arbutin; Arbutin 6-phosphate; Salicin 6-phosphate; Enzyme N6-(lipoyl)lysine; Enzyme N6-(dihydrolipoyl)lysine; [Dihydrolipoyllysine-residue acetyltransferase] S-acetyldihydrolipoyllysine

Modules complete in this genome
* Glycolysis, core module involving three-carbon compounds (M00002)
* Gluconeogenesis, oxaloacetate => fructose-6P (M00003)
* Glycolysis (Embden-Meyerhof pathway), glucose => pyruvate (M00001)
* Pyruvate oxidation, pyruvate => acetyl-CoA (M00307)

Related pathways
* Citrate cycle (TCA cycle); Pentose phosphate pathway; Starch and sucrose metabolism; Pyruvate metabolism; Propanoate metabolism; Carbon fixation by Calvin cycle
